Organism: Escherichia coli 55989. Proteins placed by automatic annotation (unreviewed entries).

Sub-pathway: D-fructose 6-phosphate from N-acetylneuraminate
Step 3 of 5: N-acylglucosamine-6-phosphate 2-epimerase (EC 5.1.3.9). Genes: nanE (EC55989_4918, B7LDR3), nanE (EC55989_3636, B7LHT1)
  an N-acyl-D-glucosamine 6-phosphate = an N-acyl-D-mannosamine 6-phosphate [RHEA:23932]

Pathway: N-acetylneuraminate degradation (amino-sugar metabolism) in Escherichia coli 55989.
